AGORA2 Edwardsiella tarda EIB202: Valine, leucine, and isoleucine metabolism
Organism: Edwardsiella tarda EIB202
29 reactions and 30 genes.

- L-2-aminoadipate(1-) + 3 ATP + L-cysteine + Water + L-valine <=> 3 AMP + delta(L-2-Aminoadipyl)-L-cysteinyl-D-valine + 3 proton + 3 Diphosphate in the cytosol. L-2-aminohexanedioate:L-cysteine:L-valine ligase (AMP-forming, valine-inverting), encoded by gshB.
- L-leucine <=> (3R)-beta-Leucine in the cytosol. (2S)-alpha-Leucine 2,3-aminomutase, encoded by menF or ETAE_RS10900.
- (R)-2,3-Dihydroxy-3-methylbutanoate => 3-methyl-2-oxobutanoate + Water in the cytosol. dihydroxy-acid dehydratase (2,3-dihydroxy-3-methylbutanoate) (EC 4.2.1.9), encoded by 498217.4.78.peg.
- 3-Carboxy-3-hydroxy-4-methylpentanoate + Coenzyme A + proton <=> 3-methyl-2-oxobutanoate + Acetyl-CoA + Water in the cytosol. 3-methyl-2-oxobutanoate synthase (EC 2.3.3.13, 4.1.3.12), encoded by 498217.4.581.peg.
- 2-Oxoglutarate + L-valine <=> 3-methyl-2-oxobutanoate + L-glutamate in the cytosol. Valine Transaminase (EC 2.6.1.42, 2.6.1.6), encoded by 498217.4.77_18.peg.
- Pyruvate + L-valine <=> 3-methyl-2-oxobutanoate + L-alanine in the cytosol. Valine-pyruvate aminotransferase, reversible (EC 2.6.1.66), encoded by 498217.4.10.peg.
- 2-Oxoglutarate + L-isoleucine <=> 3-methyl-2-oxopentanoate + L-glutamate in the cytosol. Isoleucine Transaminase (EC 2.6.1.42), encoded by 498217.4.77_18.peg.
- 3-methyl-2-oxopentanoate + Coenzyme A + Nicotinamide adenine dinucleotide => 2-methylbutanoyl-CoA(4-) + Carbon dioxide + Nicotinamide adenine dinucleotide - reduced in the cytosol. 2-oxoisovalerate dehydrogenase (acylating; 3-methyl-2-oxopentanoate) (EC 1.2.1.25), no gene assigned.
- 2-Oxoglutarate + L-leucine <=> 4-methyl-2-oxopentanoate + L-glutamate in the cytosol. Leucine Transaminase (EC 2.6.1.42, 2.6.1.6, 2.6.1.67), encoded by 498217.4.77_18.peg.
- 4-methyl-2-oxopentanoate + Coenzyme A + Nicotinamide adenine dinucleotide <=> Carbon dioxide + Isovaleryl-CoA + Nicotinamide adenine dinucleotide - reduced in the cytosol. 2-oxoisovalerate dehydrogenase (acylating; 4-methyl-2-oxopentaoate) (EC 1.2.1.25), no gene assigned.
- 3-hydroxy-2-methylpropanoate + Nicotinamide adenine dinucleotide => 2-methyl-3-oxopropanoate + proton + Nicotinamide adenine dinucleotide - reduced in the cytosol. 3 hydroxyisobutyrate dehydrogenase (EC 1.1.1.31), encoded by ltnD or ltnD.
- D-erythro-3-Methylmalate + Nicotinamide adenine dinucleotide => 2-Oxobutanoate + Carbon dioxide + Nicotinamide adenine dinucleotide - reduced in the cytosol. (2R,3S)-3-methylmalate:NAD+ oxidoreductase, encoded by 498217.4.580.peg.
- 2-Oxobutanoate + Hydroxy ethyl Thiamin diphosphate <=> (S)-2-Aceto-2-hydroxybutanoate + Thiamine diphosphate in the cytosol. (S)-2-Aceto-2-hydroxybutanoate pyruvate-lyase (carboxylating) (EC 2.2.1.6), encoded by 498217.4.584_6.peg or 498217.4.585_7.peg or 498217.4.75_6.peg or 498217.4.76_7.peg.
- (S)-2-Aceto-2-hydroxybutanoate <=> (R)-3-Hydroxy-3-methyl-2-oxopentanoate in the cytosol. (S)-2-Aceto-2-hydroxybutanoate isomerase (EC 1.1.1.86, 5.4.99.3), encoded by (ilvC or ETAE_RS00410) or (ilvC or ETAE_RS00410).
- (R)-2,3-Dihydroxy-3-methylpentanoate + Nicotinamide adenine dinucleotide phosphate <=> (R)-3-Hydroxy-3-methyl-2-oxopentanoate + proton + Nicotinamide adenine dinucleotide phosphate - reduced in the cytosol. (R)-2,3-Dihydroxy-3-methylpentanoate:NADP+ oxidoreductase (EC 1.1.1.86), encoded by (ilvC or ETAE_RS00410) or (ilvC or ETAE_RS00410).
- (S)-2-Aceto-2-hydroxybutanoate + proton + Nicotinamide adenine dinucleotide phosphate - reduced <=> (R)-2,3-Dihydroxy-3-methylpentanoate + Nicotinamide adenine dinucleotide phosphate in the cytosol. ketol-acid reductoisomerase (2-Acetolactate) (EC 1.1.1.86), encoded by 498217.4.81.peg.
- (R)-2,3-Dihydroxy-3-methylpentanoate => 3-methyl-2-oxopentanoate + Water in the cytosol. Dihydroxy-acid dehydratase (2,3-dihydroxy-3-methylpentanoate) (EC 4.2.1.9), encoded by 498217.4.78.peg.
- proton + Pyruvate + Thiamine diphosphate => Carbon dioxide + Hydroxy ethyl Thiamin diphosphate in the cytosol. pyruvatethiamin diphosphate acetaldehydetransferase (EC 2.2.1.6), encoded by ETAE_RS08995 or ((ETAE_RS00380 or ETAE_RS03020) and (ilvN or ETAE_RS03025 or ETAE_RS00385)) or ETAE_RS03190 or L1P05_RS00655 or ETAE_RS08995.
- (S)-2-Acetolactate + Thiamine diphosphate <=> Hydroxy ethyl Thiamin diphosphate + Pyruvate in the cytosol. 2-Acetolactate pyruvate-lyase (carboxylating) (EC 2.2.1.6), encoded by 498217.4.584_6.peg or 498217.4.585_7.peg or 498217.4.75_6.peg or 498217.4.76_7.peg.
- proton + 2 Pyruvate => (S)-2-Acetolactate + Carbon dioxide in the cytosol. acetolactate synthase (EC 2.2.1.6), encoded by L1P05_RS00655.
- (S)-2-Acetolactate <=> 2-Oxo-3-hydroxyisovalerate in the cytosol. (S)-2-Acetolactate isomerase (EC 5.4.99.3, 1.1.1.86), encoded by 498217.4.81.peg.
- (R)-2,3-Dihydroxy-3-methylbutanoate + Nicotinamide adenine dinucleotide phosphate <=> 2-Oxo-3-hydroxyisovalerate + proton + Nicotinamide adenine dinucleotide phosphate - reduced in the cytosol. ketol-acid reductoisomerase (2,3-dihydroxy-3-methylbutanoate) (EC 1.1.1.86), encoded by 498217.4.81.peg.
- (R)-2,3-Dihydroxy-3-methylbutanoate + Nicotinamide adenine dinucleotide phosphate <=> (S)-2-Acetolactate + proton + Nicotinamide adenine dinucleotide phosphate - reduced in the cytosol. ketol-acid reductoisomerase (2,3-dihydroxy-3-methylbutanoate) (EC 1.1.1.86), encoded by 498217.4.81.peg.
- S-Acetyldihydrolipoamide + Thiamine diphosphate => Hydroxy ethyl Thiamin diphosphate + lipoamide in the cytosol. Lipoamide synthase (EC 1.2.4.1), encoded by ETAE_RS03190.
- 3-Carboxy-2-hydroxy-4-methylpentanoate + Nicotinamide adenine dinucleotide <=> 3-Carboxy-4-methyl-2-oxopentanoate + proton + Nicotinamide adenine dinucleotide - reduced in the cytosol. 3-isopropylmalate dehydrogenase (EC 1.1.1.85), encoded by 498217.4.580.peg.
- 3-Carboxy-4-methyl-2-oxopentanoate + proton => 4-methyl-2-oxopentanoate + Carbon dioxide in the cytosol. 2-Oxo-4-methyl-3-carboxypentanoate decarboxylation (EC 1.1.1.85), no gene assigned.
- 3-Carboxy-2-hydroxy-4-methylpentanoate <=> 2-Isopropylmaleate + Water in the cytosol. 3-isopropylmalate dehydratase (EC 4.2.1.33), encoded by 498217.4.1827_16.peg or 498217.4.1872_15.peg or 498217.4.578_16.peg or 498217.4.579_15.peg.
- 2-Isopropylmaleate + Water <=> 3-Carboxy-3-hydroxy-4-methylpentanoate in the cytosol. 2-isopropylmalate hydratase (EC 4.2.1.33), encoded by 498217.4.1827_16.peg or 498217.4.1872_15.peg or 498217.4.578_16.peg or 498217.4.579_15.peg.
- 2-methylacetoacetyl-CoA(4-) + Coenzyme A => Acetyl-CoA + Propanoyl-CoA in the cytosol. 2-Methylacetyl-CoA thiolase (EC 2.3.1.16), encoded by ETAE_RS09385 or ETAE_RS09865.

Genes: ilvC, ETAE_RS00410, 498217.4.581.peg, 498217.4.584_6.peg, 498217.4.585_7.peg, 498217.4.75_6.peg, 498217.4.76_7.peg, L1P05_RS00655, ETAE_RS08995, ETAE_RS00380, ETAE_RS03020, ilvN, ETAE_RS03025, ETAE_RS00385, ETAE_RS03190, gshB, 498217.4.81.peg, menF, ETAE_RS10900, 498217.4.78.peg, ltnD, 498217.4.77_18.peg, 498217.4.580.peg, 498217.4.1827_16.peg, 498217.4.1872_15.peg, 498217.4.578_16.peg, 498217.4.579_15.peg, ETAE_RS09385, ETAE_RS09865, 498217.4.10.peg